Vesicle trafficking > ER export trafficking
Quercus lobata, MapMan bin assignment (PLAZA 5.0)

Identifier: 22.1
Parent bin: Vesicle trafficking
Child terms with annotated genes: Vesicle trafficking > ER export trafficking > Coat protein II (COPII) coatomer machinery (29); Vesicle trafficking > ER export trafficking > protein cargo receptor activities (10); Vesicle trafficking > ER export trafficking > vesicle tethering (12)

Vesicle trafficking > ER export trafficking > Coat protein II (COPII) coatomer machinery (29):
QL04p051725, LOC115978947, LOC115984384, QL03p040793, LOC115972255, LOC115992997, QL04p000034, LOC115979169, LOC115982062, LOC115995161, LOC115972866, QL04p043590, LOC115987604, ERMO2, QL03p018432, SAR2, QL06p019642, LOC115994360, QL06p022712, QL04p000036, QL06p052472, LOC115986318, QL11p005196, LOC115968735, QL04p003183,
QL03p018523, LOC115994359, LOC115968393, LOC115994045

Vesicle trafficking > ER export trafficking > protein cargo receptor activities (10):
LOC115968749, QL93p1910_0004, LOC115976912, QL04p067747, QL09p035517, LOC115993578, QL12p015319, LOC115958406, QL07p022315, LOC115978781

Vesicle trafficking > ER export trafficking > vesicle tethering (12):
LOC115957778, LOC115962244, LOC115977264, LOC115979435, LOC115982529, QL02p092713, QL03p001871, QL03p002083, QL03p002537, QL06p045297, QL10p039943, QL11p051435
